MapMan bin: Protein homeostasis > ubiquitin-proteasome system > N-degron pathways > Ac/N-degron pathway > Doa10 E3 ubiquitin ligase complex
Species: Beta vulgaris
Database: MapMan bin assignment (PLAZA 5.0)
Identifier: 19.2.1.1.1
Parent bin: Protein homeostasis > ubiquitin-proteasome system > N-degron pathways > Ac/N-degron pathway
Child terms with annotated genes: Protein homeostasis > ubiquitin-proteasome system > N-degron pathways > Ac/N-degron pathway > Doa10 E3 ubiquitin ligase complex > E3 ubiquitin ligase component Doa10 (1); Protein homeostasis > ubiquitin-proteasome system > N-degron pathways > Ac/N-degron pathway > Doa10 E3 ubiquitin ligase complex > E2 ubiquitin-conjugating component Ubc32 (1); Protein homeostasis > ubiquitin-proteasome system > N-degron pathways > Ac/N-degron pathway > Doa10 E3 ubiquitin ligase complex > E2 ubiquitin-conjugating component Ubc33/34 (1)

Protein homeostasis > ubiquitin-proteasome system > N-degron pathways > Ac/N-degron pathway > Doa10 E3 ubiquitin ligase complex > E3 ubiquitin ligase component Doa10 (1):
EL10Ac9g22322

Protein homeostasis > ubiquitin-proteasome system > N-degron pathways > Ac/N-degron pathway > Doa10 E3 ubiquitin ligase complex > E2 ubiquitin-conjugating component Ubc32 (1):
EL10Ac3g05476

Protein homeostasis > ubiquitin-proteasome system > N-degron pathways > Ac/N-degron pathway > Doa10 E3 ubiquitin ligase complex > E2 ubiquitin-conjugating component Ubc33/34 (1):
EL10Ac7g16497
